# Bacterial secretion system - Cellulosilyticum sp. WCF-2
KEGG pathway cew03070
Organism: Cellulosilyticum sp. WCF-2 (Prokaryotes > Bacteria > Clostridia > Cellulosilyticum)
Projected from a reference pathway through KEGG orthologs, so not all of it need apply to this organism.
Class: Environmental Information Processing > Membrane transport

Genes
- secD (EKH84_15725): protein translocase subunit SecD [K03072]
- secD (EKH84_20965): protein translocase subunit SecD [K12257]
- secF (EKH84_15720): protein translocase subunit SecF [K03074]
- secE (EKH84_21445): preprotein translocase subunit SecE [K03073]
- secG (EKH84_16900): preprotein translocase subunit SecG [K03075]
- secY (EKH84_21195): preprotein translocase subunit SecY [K03076]
- yajC (EKH84_17405): preprotein translocase subunit YajC [K03210]
- EKH84_02850: YidC/Oxa1 family membrane protein insertase [K03217]
- secA (EKH84_20555): preprotein translocase subunit SecA [K03070; EC 7.4.2.8]
- ftsY (EKH84_14220): signal recognition particle-docking protein FtsY [K03110]
- EKH84_14210: signal recognition particle protein [K03106; EC 3.6.5.4]
- EKH84_20260: TraM recognition domain-containing protein [K03205; EC 7.4.2.8]
- EKH84_01480: choice-of-anchor A family protein [K11904]
